# Shigellosis - Dickeya zeae
KEGG pathway dzc05131
Organism: Dickeya zeae (Prokaryotes > Bacteria > Enterobacteria > Dickeya)
Derived from the reference map by orthology, which does not show that the pathway is active here.
Only part of this genome's gene assignments is listed here.
Class: Human Diseases > Infectious disease: bacterial

Genes:
- W909_12335: flagellin [K02406]
